L-leucine biosynthesis

Organism: Marchantia polymorpha
Source: MpolymorphaCyc enzyme list, placed on PMN pathways by enzyme name (computationally predicted pathway/genome database)

Reactions in order:
1. acetyl-CoA + 3-methyl-2-oxobutanoate + H2O => (2S)-2-isopropylmalate + coenzyme A + H+ (EC 2.3.3.13; 2-ISOPROPYLMALATESYN-RXN)
   enzyme: 2-isopropylmalate synthase, encoded by Mapoly0002s0332
2. (2S)-2-isopropylmalate <=> 2-isopropylmaleate + H2O (EC 4.2.1.33; 3-ISOPROPYLMALISOM-RXN)
   enzyme: (2S)-2-isopropylmalate hydro-lyase (2-isopropylmaleate-forming), encoded by Mapoly0001s0104, Mapoly0081s0061
3. 2-isopropylmaleate + H2O <=> (2R,3S)-3-isopropylmalate (EC 4.2.1.33; RXN-8991)
   enzyme: 3-isopropylmalate dehydratase, encoded by Mapoly0001s0104, Mapoly0081s0061
4. (2R,3S)-3-isopropylmalate + NAD+ => (2S)-2-isopropyl-3-oxosuccinate + NADH + H+ (EC 1.1.1.85; 3-ISOPROPYLMALDEHYDROG-RXN)
   enzyme: 3-isopropylmalate dehydrogenase, encoded by Mapoly0001s0386
5. H+ + (2S)-2-isopropyl-3-oxosuccinate => 4-methyl-2-oxopentanoate + CO2 (RXN-7800; spontaneous)
6. L-glutamate + 4-methyl-2-oxopentanoate <=> L-leucine + 2-oxoglutarate (EC 2.6.1.6, 2.6.1.42; BRANCHED-CHAINAMINOTRANSFERLEU-RXN)
   enzyme: leucine transaminase, encoded by Mapoly0063s0060, Mapoly0006s0260, Mapoly0016s0023

Genes (7): Mapoly0002s0332, Mapoly0001s0104, Mapoly0081s0061, Mapoly0001s0386, Mapoly0063s0060, Mapoly0006s0260, Mapoly0016s0023

Identifier: LEUSYN-PWY
Pathway class: L-leucine Biosynthesis
Part of: superpathway of branched chain amino acid biosynthesis
Linked pathways: 3-methyl-2-oxobutanoate -> L-valine biosynthesis
Evidence in the reference record: experimental

Summary (from the reference record of this pathway):
All three branched-chain amino acids, leucine, isoleucine and valine, are essential amino acids, which human and animals must obtain from their diet. The biosynthesis pathways in plants are largely inferred from microbial pathways. Valine and leucine are both derived from pyruvate. Their biosynthesis shares the same initial steps. On the other hand, isoleucine is derived from threonine. However, the isoleucine biosynthesis pathway is almost parallel to valine biosynthesis, except for its first step which involves a threonine deaminase. These two pathways share four common enzymes, each enzyme has dual substrate specificity. Many steps in the branched-chain amino acid biosynthesis pathways are commercially significant targets for herbicides. They include threonine deaminase, acetolactate synthase, and ketol-acid reductoisomerase. This pathway occurs in plastids.
